L-leucine biosynthesis in Psittacicella melopsittaci

Class: Amino-acid biosynthesis. Proteins placed by automatic annotation (unreviewed entries).

Sub-pathway: L-leucine from 3-methyl-2-oxobutanoate
Step 1 of 4: 2-isopropylmalate synthase (EC 2.3.3.13). Genes: leuA (CJP74_04280, A0A3A1Y593)
  3-methyl-2-oxobutanoate + acetyl-CoA + H2O = (2S)-2-isopropylmalate + CoA + H(+) [RHEA:21524]
Step 2 of 4: 3-isopropylmalate dehydratase (EC 4.2.1.33). Genes: leuC (CJP74_04270, A0A3A1Y5Q4), leuD (CJP74_04265, A0A3A1Y8U1)
  (2R,3S)-3-isopropylmalate = (2S)-2-isopropylmalate [RHEA:32287]
Step 3 of 4: 3-isopropylmalate dehydrogenase (EC 1.1.1.85). Genes: leuB (CJP74_04275, A0A3A1Y5J3)
  (2R,3S)-3-isopropylmalate + NAD(+) = 4-methyl-2-oxopentanoate + CO2 + NADH [RHEA:32271]
Step 4 of 4: branched-chain-amino-acid transaminase (EC 2.6.1.42). Genes: CJP74_05090 (A0A3A1Y7S5)
  L-isoleucine + 2-oxoglutarate = (S)-3-methyl-2-oxopentanoate + L-glutamate [RHEA:24801]
  L-valine + 2-oxoglutarate = 3-methyl-2-oxobutanoate + L-glutamate [RHEA:24813]
  L-leucine + 2-oxoglutarate = 4-methyl-2-oxopentanoate + L-glutamate [RHEA:18321]
